Minicystis-rosea (paromita98/RECONSTRUCTION-OF-GENOME-SCALE-METABOLIC-MODEL): ATP biosynthesis
Organism: Minicystis rosea
3 reactions and 7 genes.

reaction | equation | compartment | EC | gene rule | PMID
ATP phosphohydrolase (protein-secreting) | H2O + ATP -> H+ + ADP + Phosphate | cytosol | 7.1.2.2, 3.6.3.14 | NZ_CP016211_1_11247843_11249516 or NZ_CP016211_1_10067800_10068834 or NZ_CP016211_1_12942304_12941300 or NZ_CP016211_1_139702_138959 or NZ_CP016211_1_3291309_3293051 or NZ_CP016211_1_5379507_5378080 or NZ_CP016211_1_9443324_9441858 | -
F(1)-ATPase | ADP [cytosol] + Phosphate [cytosol] + 4 H+ [extracellular space] -> 3 H+ [cytosol] + H2O [cytosol] + ATP [cytosol] | several | 7.1.2.2, 3.6.3.14 | NZ_CP016211_1_11247843_11249516 | -
ATP synthase (three protons for one ATP) | 2 H+ [cytosol] + H2O [cytosol] + ATP [cytosol] -> ADP [cytosol] + Phosphate [cytosol] + 3 H+ [extracellular space] | several | 7.1.2.2, 3.6.3.14 | NZ_CP016211_1_11247843_11249516 | -

Genes: NZ_CP016211_1_11247843_11249516, NZ_CP016211_1_10067800_10068834, NZ_CP016211_1_12942304_12941300, NZ_CP016211_1_139702_138959, NZ_CP016211_1_3291309_3293051, NZ_CP016211_1_5379507_5378080, NZ_CP016211_1_9443324_9441858